Glyoxylate and dicarboxylate metabolism in Cyanothece sp. (strain PCC 7424)
Subsystem of Path2Models BMID000000141114, a genome-scale metabolic model of Cyanothece sp. (strain PCC 7424). It holds 29 reactions and 50 genes.
The model assigns no subsystems; reactions are grouped by the KEGG pathway of their KEGG reaction, so a group may be only a fragment of its pathway. Arrows are two-way because the pipeline did not curate directions.

- H2O + cis-aconitate(3-) ⇌ isocitrate(3-) in the intracellular. isocitrate hydro-lyase (cis-aconitate-forming) (EC 4.2.1.3), encoded by PCC7424_3213. KEGG R01900.
- isocitrate(3-) ⇌ succinate(2-) + glyoxylate in the intracellular. isocitrate glyoxylate-lyase (succinate-forming) (EC 4.1.3.1), encoded by PCC7424_4054. KEGG R00479.
- L-serine + glyoxylate ⇌ glycine + 3-hydroxypyruvate in the intracellular. L-Serine:glyoxylate aminotransferase (EC 2.6.1.45), encoded by PCC7424_5094 or PCC7424_4802 or MetaCyc_GJP7_3848_MONOMER. KEGG R00588.
- (6R)-5,10-methylenetetrahydrofolate + H2O + glycine ⇌ L-serine + (6S)-5,6,7,8-tetrahydrofolate in the intracellular. 5,10-Methylenetetrahydrofolate:glycine hydroxymethyltransferase (EC 2.1.2.1), encoded by PCC7424_4802 or PCC7424_1647 or MetaCyc_GJP7_4855_MONOMER. KEGG R00945.
- H2O + 10-formyltetrahydrofolate(2-) ⇌ H(+) + formate + (6S)-5,6,7,8-tetrahydrofolate in the intracellular. 10-Formyltetrahydrofolate amidohydrolase (EC 3.5.1.10), encoded by PCC7424_0012 or MetaCyc_GJP7_12_MONOMER. KEGG R00944.
- H2O + N-formyl-L-aspartate(2-) ⇌ formate + L-aspartate(1-) in the intracellular. N-Formyl-L-aspartate amidohydrolase (EC 3.5.1.15, 3.5.1.8), encoded by PCC7424_3769. KEGG R00526.
- formate + NAD(+) ⇌ NADH(2-) + CO(2) in the intracellular. Formate:NAD+ oxidoreductase (EC 1.2.1.2), encoded by MetaCyc_GJP7_3408_MONOMER. KEGG R00519.
- glycine + (6S)-5,6,7,8-tetrahydrofolate + NAD(+) ⇌ NADH(2-) + CO(2) + NH4(+) + (6R)-5,10-methylenetetrahydrofolate in the intracellular. glycine synthase (EC 1.4.4.2, 1.8.1.4, 2.1.2.10), encoded by PCC7424_1156 or PCC7424_1647 or MetaCyc_GJP7_1668_MONOMER. KEGG R01221.
- H(+) + NADH(2-) + oxaloacetate ⇌ NAD(+) + (S)-malate in the intracellular. (S)-malate:NAD+ oxidoreductase (EC 1.1.1.299, 1.1.1.37, 1.1.1.38), encoded by PCC7424_2178. KEGG R00342.
- H2O + acetyl-CoA(4-) + glyoxylate ⇌ H(+) + CoA + (S)-malate in the intracellular. acetyl-CoA:glyoxylate C-acetyltransferase (thioester-hydrolysing, carboxymethyl-forming) (EC 2.3.3.9, 4.1.3.2), encoded by PCC7424_4055 or MetaCyc_GJP7_4102_MONOMER. KEGG R00472.
- CoA + ATP + (S)-malate ⇌ (S)-malyl-CoA + ADP + phosphate in the intracellular. (S)-Malate:CoA ligase (ADP-forming) (EC 6.2.1.9), encoded by MetaCyc_GJP7_300_MONOMER. KEGG R01256.
- acetyl-CoA(4-) + glyoxylate ⇌ (S)-malyl-CoA in the intracellular. (3S)-3-carboxy-3-hydroxypropanoyl-CoA glyoxylate-lyase (acetyl-CoA-forming) (EC 4.1.3.24), no gene assigned. KEGG R00473.
- H(+) + NADH(2-) + glyoxylate ⇌ glycolate + NAD(+) in the intracellular. Glycolate:NAD+ oxidoreductase (EC 1.1.1.26, 1.1.1.29, 1.1.1.79), encoded by PCC7424_3186 or PCC7424_5350 or PCC7424_5351. KEGG R00717.
- hydrogen peroxide + glyoxylate ⇌ glycolate + dioxygen in the intracellular. Glycolate:oxygen 2-oxidoreductase (EC 1.1.3.-, 1.1.3.15), encoded by PCC7424_3186 or PCC7424_5350 or PCC7424_5351. KEGG R00475.
- H2O + 2-phosphonatoglycolate(3-) ⇌ glycolate + phosphate in the intracellular. 2-Phosphoglycolate phosphohydrolase (EC 3.1.3.18), encoded by PCC7424_3479 or PCC7424_4032. KEGG R01334.
- H(+) + NADPH + glyoxylate ⇌ glycolate + NADP(+) in the intracellular. glycolate:NADP+ oxidoreductase (EC 1.1.1.26, 1.1.1.79), encoded by PCC7424_3186 or PCC7424_5350 or PCC7424_5351. KEGG R00465.
- AH2 + glyoxylate ⇌ glycolate + an oxidized electron acceptor in the intracellular. glycolate:acceptor 2-oxidoreductase (EC 1.1.99.14), encoded by PCC7424_3186 or PCC7424_5350 or PCC7424_5351. KEGG R00476.
- H(+) + 3-hydroxypyruvate + NADPH ⇌ D-glycerate + NADP(+) in the intracellular. D-Glycerate:NADP+ 2-oxidoreductase (EC 1.1.1.79, 1.1.1.81, 1.1.1.92), encoded by MetaCyc_GJP7_4831_MONOMER. KEGG R01392.
- H(+) + 3-phospho-D-glycerate + ADP ⇌ D-glycerate + ATP in the intracellular. ATP:(R)-glycerate 3-phosphotransferase (EC 2.7.1.31), encoded by PCC7424_0354 or MetaCyc_GJP7_355_MONOMER. KEGG R01514.
- 2 H(+) + 3-phospho-D-glycerate + 2-phosphonatoglycolate(3-) ⇌ D-ribulose 1,5-bisphosphate(4-) + dioxygen in the intracellular. D-Ribulose 1,5-bisphosphate oxygenase (EC 4.1.1.-, 4.1.1.39), encoded by PCC7424_1365 or PCC7424_1367 or PCC7424_1212 or PCC7424_1279 or PCC7424_1898 or PCC7424_4626. KEGG R03140.
- 2 H2O + dioxygen ⇌ 2 hydrogen peroxide in the intracellular. hydrogen-peroxide:hydrogen-peroxide oxidoreductase (EC 1.11.1.21, 1.11.1.6), encoded by MetaCyc_GJP7_2870_MONOMER or MetaCyc_GJP7_3333_MONOMER. KEGG R00009.
- H(+) + L-glutamine zwitterion + ADP + phosphate ⇌ NH4(+) + ATP + L-glutamate in the intracellular. L-Glutamate:ammonia ligase (ADP-forming) (EC 6.3.1.2), encoded by PCC7424_2203 or PCC7424_0451 or PCC7424_1640 or MetaCyc_GJP7_1299_MONOMER or MetaCyc_GJP7_1861_MONOMER or MetaCyc_GJP7_2228_MONOMER. KEGG R00253.
- 2-oxoglutarate + glycine ⇌ glyoxylate + L-glutamate in the intracellular. Glycine:2-oxoglutarate aminotransferase (EC 2.6.1.4, 2.6.1.44), encoded by PCC7424_5094. KEGG R00372.
- 2 H(+) + 2 reduced ferredoxin + 2-oxoglutarate + L-glutamine zwitterion ⇌ 2 oxidized ferredoxin + 2 L-glutamate in the intracellular. L-glutamate:ferredoxin oxidoreductase (transaminating) (EC 1.4.7.1), encoded by PCC7424_1468 or PCC7424_3654 or MetaCyc_GJP7_3701_MONOMER or MetaCyc_GJP7_1486_MONOMER or MetaCyc_GJP7_3699_MONOMER. KEGG R00021.
- pyruvate + glyoxylate ⇌ 4-hydroxy-2-oxoglutarate(2-) in the intracellular. 4-hydroxy-2-oxoglutarate glyoxylate-lyase (pyruvate-forming) (EC 4.1.1.3, 4.1.2.14, 4.1.3.16), encoded by PCC7424_1658. KEGG R00470.
- H2O + cis-aconitate(3-) ⇌ citrate in the intracellular. citrate hydro-lyase (cis-aconitate-forming) (EC 4.2.1.3, 4.2.1.4), encoded by PCC7424_3213 or MetaCyc_GJP7_3252_MONOMER. KEGG R01325.
- H2O + acetyl-CoA(4-) + oxaloacetate ⇌ H(+) + CoA + citrate in the intracellular. acetyl-CoA:oxaloacetate C-acetyltransferase (thioester-hydrolysing) (EC 2.3.3.1, 2.3.3.3, 4.1.3.7), encoded by PCC7424_4089 or MetaCyc_GJP7_4137_MONOMER. KEGG R00351.
- CoA + acetoacetyl-CoA(4-) ⇌ 2 acetyl-CoA(4-) in the intracellular. Acetyl-CoA:acetyl-CoA C-acetyltransferase (EC 2.3.1.16, 2.3.1.9), encoded by PCC7424_0494. KEGG R00238.
- H2O + crotonoyl-CoA(4-) ⇌ (R)-3-hydroxybutanoyl-CoA(4-) in the intracellular. (3R)-3-Hydroxybutanoyl-CoA hydro-lyase (EC 1.1.1.36, 4.2.1.55), encoded by MetaCyc_GJP7_1632_MONOMER. KEGG R03027.

Genes: PCC7424_3213, MetaCyc_GJP7_3252_MONOMER, PCC7424_4089, MetaCyc_GJP7_4137_MONOMER, PCC7424_2178, PCC7424_0494, PCC7424_2203, PCC7424_0451, PCC7424_1640, MetaCyc_GJP7_1299_MONOMER, MetaCyc_GJP7_1861_MONOMER, MetaCyc_GJP7_2228_MONOMER, PCC7424_0354, MetaCyc_GJP7_355_MONOMER, PCC7424_5094, PCC7424_4802, MetaCyc_GJP7_3848_MONOMER, PCC7424_1647, MetaCyc_GJP7_4855_MONOMER, PCC7424_3769, PCC7424_4055, MetaCyc_GJP7_4102_MONOMER, PCC7424_1658, PCC7424_4054, PCC7424_0012, MetaCyc_GJP7_12_MONOMER, PCC7424_3186, PCC7424_5350, PCC7424_5351, PCC7424_1365, PCC7424_1367, PCC7424_1212, PCC7424_1279, PCC7424_1898, PCC7424_4626, PCC7424_3479, PCC7424_4032, PCC7424_1156, MetaCyc_GJP7_1668_MONOMER, PCC7424_1468, PCC7424_3654, MetaCyc_GJP7_3701_MONOMER, MetaCyc_GJP7_1486_MONOMER, MetaCyc_GJP7_3699_MONOMER, MetaCyc_GJP7_4831_MONOMER, MetaCyc_GJP7_300_MONOMER, MetaCyc_GJP7_1632_MONOMER, MetaCyc_GJP7_3408_MONOMER, MetaCyc_GJP7_2870_MONOMER, MetaCyc_GJP7_3333_MONOMER